Membrane Lipid Metabolism in Marinobacter excellens HL 55
Subsystem of EMBL GEMs Marinobacter excellens HL 55, a genome-scale metabolic model of Marinobacter excellens HL 55. It holds 51 reactions and 27 genes.
The model file names no subsystems; reactions are grouped by the subsystem or pathway that their identifiers have in BiGG, VMH, KEGG or MetaCyc, so a group may be only a fragment of its pathway.

1. Acyl-CoA dehydrogenase (butanoyl-CoA) (ACOAD1f), EC 1.3.99.3
   Butanoyl-CoA + FAD <=> Crotonoyl-CoA + FADH2  (cytosol)
   Genes: WP_044384276.1 or WP_044385087.1 or WP_044386795.1 or WP_044387907.1 or WP_044388827.1 or WP_044389089.1 or WP_044389241.1 or WP_044389522.1

2. 3-hydroxyacyl-CoA dehydratase (3-hydroxybutanoyl-CoA) (ECOAH1), EC 4.2.1.55
   (S)-3-Hydroxybutanoyl-CoA <=> Crotonoyl-CoA + H2O  (cytosol)
   Genes: WP_044384004.1 or WP_044384103.1 or WP_044385301.1 or WP_044385572.1 or WP_044386793.1

3. Acyl-CoA dehydrogenase (hexanoyl-CoA) (ACOAD2f), EC 1.3.99.3
   FAD + Hexanoyl-CoA (n-C6:0CoA) <=> FADH2 + Trans-Hex-2-enoyl-CoA  (cytosol)
   Genes: WP_044384276.1 or WP_044385087.1 or WP_044386795.1 or WP_044387907.1 or WP_044388827.1 or WP_044389089.1 or WP_044389241.1 or WP_044389522.1

4. 3-hydroxyacyl-CoA dehydratase (3-hydroxyhexanoyl-CoA) (ECOAH2), EC 4.2.1.74
   (S)-3-Hydroxyhexanoyl-CoA <=> H2O + Trans-Hex-2-enoyl-CoA  (cytosol)
   Genes: WP_044384004.1 or WP_044384103.1 or WP_044385301.1 or WP_044385572.1 or WP_044386793.1

5. Acyl-CoA dehydrogenase (octanoyl-CoA) (ACOAD3f), EC 1.3.99.3
   FAD + Octanoyl-CoA (n-C8:0CoA) <=> FADH2 + Trans-Oct-2-enoyl-CoA  (cytosol)
   Genes: WP_044384276.1 or WP_044385087.1 or WP_044386795.1 or WP_044387907.1 or WP_044388827.1 or WP_044389089.1 or WP_044389241.1 or WP_044389522.1

6. 3-hydroxyacyl-CoA dehydratase (3-hydroxyoctanoyl-CoA) (ECOAH3), EC 4.2.1.74
   (S)-3-Hydroxyoctanoyl-CoA <=> H2O + Trans-Oct-2-enoyl-CoA  (cytosol)
   Genes: WP_044384004.1 or WP_044384103.1 or WP_044385301.1 or WP_044385572.1 or WP_044386793.1

7. Acyl-CoA dehydrogenase (dodecanoyl-CoA) (ACOAD5f), EC 1.3.99.3
   Dodecanoyl-CoA (n-C12:0CoA) + FAD => Trans-Dodec-2-enoyl-CoA + FADH2  (cytosol)
   Genes: WP_044384276.1 or WP_044385087.1 or WP_044386795.1 or WP_044387907.1 or WP_044388827.1 or WP_044389089.1 or WP_044389241.1 or WP_044389522.1

8. 3-hydroxyacyl-CoA dehydratase (3-hydroxydodecanoyl-CoA) (ECOAH5), EC 4.2.1.74
   (S)-3-Hydroxydodecanoyl-CoA <=> Trans-Dodec-2-enoyl-CoA + H2O  (cytosol)
   Genes: WP_044384004.1 or WP_044384103.1 or WP_044385301.1 or WP_044385572.1 or WP_044386793.1

9. Acyl-CoA dehydrogenase (tetradecanoyl-CoA) (ACOAD6f), EC 1.3.99.3
   FAD + Tetradecanoyl-CoA (n-C14:0CoA) <=> FADH2 + Trans-Tetradec-2-enoyl-CoA  (cytosol)
   Genes: WP_044384276.1 or WP_044385087.1 or WP_044386795.1 or WP_044387907.1 or WP_044388827.1 or WP_044389089.1 or WP_044389241.1 or WP_044389522.1

10. 3-cis-2-trans-enoyl-CoA isomerase (CTECOAI6), EC 5.3.3.8
   Tetradecenoyl-CoA (n-C14:1CoA) <=> Trans-Tetradec-2-enoyl-CoA  (cytosol)
   Genes: WP_044384103.1 or WP_044386793.1 or WP_082049150.1

11. 3-hydroxyacyl-CoA dehydratase (3-hydroxytetradecanoyl-CoA) (ECOAH6), EC 4.2.1.74
   (S)-3-Hydroxytetradecanoyl-CoA <=> H2O + Trans-Tetradec-2-enoyl-CoA  (cytosol)
   Genes: WP_044384004.1 or WP_044384103.1 or WP_044385301.1 or WP_044385572.1 or WP_044386793.1

12. Acyl-CoA dehydrogenase (octadecanoyl-CoA) (ACOAD8f)
   FAD + Stearoyl-CoA (n-C18:0CoA) <=> FADH2 + Trans-Octadec-2-enoyl-CoA  (cytosol)
   Genes: WP_044384276.1 or WP_044385087.1 or WP_044386795.1 or WP_044387907.1 or WP_044388827.1 or WP_044389089.1 or WP_044389241.1 or WP_044389522.1

13. 3-cis-2-trans-enoyl-CoA isomerase (CTECOAI8), EC 5.3.3.8
   Octadecenoyl-CoA (n-C18:1CoA) <=> Trans-Octadec-2-enoyl-CoA  (cytosol)
   Genes: WP_044384103.1 or WP_044386793.1 or WP_082049150.1

14. 3-hydroxyacyl-CoA dehydratase (3-hydroxyoctadecanoyl-CoA) (ECOAH8), EC 4.2.1.134
   (S)-3-Hydroxyoctadecanoyl-CoA <=> H2O + Trans-Octadec-2-enoyl-CoA  (cytosol)
   Genes: WP_044384004.1 or WP_044384103.1 or WP_044386793.1

15. 3-cis-2-trans-enoyl-CoA isomerase (CTECOAI7), EC 5.3.3.8
   Hexadecenoyl-CoA (n-C16:1CoA) <=> Trans-Hexadec-2-enoyl-CoA  (cytosol)
   Genes: WP_044384103.1 or WP_044386793.1 or WP_082049150.1

16. Acyl-CoA dehydrogenase (hexadecanoyl-CoA) (ACOAD7f), EC 1.3.99.3
   FAD + Palmitoyl-CoA (n-C16:0CoA) <=> FADH2 + Trans-Hexadec-2-enoyl-CoA  (cytosol)
   Genes: WP_044384276.1 or WP_044385087.1 or WP_044386795.1 or WP_044387907.1 or WP_044388827.1 or WP_044389089.1 or WP_044389241.1 or WP_044389522.1

17. 3-hydroxyacyl-CoA dehydratase (3-hydroxyhexadecanoyl-CoA) (ECOAH7), EC 4.2.1.74
   (S)-3-Hydroxyhexadecanoyl-CoA <=> H2O + Trans-Hexadec-2-enoyl-CoA  (cytosol)
   Genes: WP_044384004.1 or WP_044384103.1 or WP_044385301.1 or WP_044385572.1 or WP_044386793.1

18. Acetyl-CoA C-acetyltransferase (ACACT1r), EC 2.3.1.9
   2 Acetyl-CoA <=> Acetoacetyl-CoA + CoA  (cytosol)
   Genes: WP_044383595.1 or WP_044389514.1 or WP_044389590.1

19. 3-hydroxyacyl-CoA dehydrogenase (acetoacetyl-CoA) (HACD1), EC 1.1.1.35
   Acetoacetyl-CoA + H+ + NADH <=> (S)-3-Hydroxybutanoyl-CoA + NAD+  (cytosol)
   Genes: WP_044384004.1

20. 3-hydroxyacyl-CoA dehydrogenase (acetoacetyl-CoA) (HACD1i), EC 1.1.1.35
   (S)-3-Hydroxybutanoyl-CoA + NAD+ => Acetoacetyl-CoA + H+ + NADH  (cytosol)
   Genes: WP_044384004.1 or WP_044385301.1 or WP_044386704.1 or WP_082049150.1

21. 3-ketoacyl-CoA thiolase (KAT1), EC 2.3.1.9
   Acetoacetyl-CoA + CoA => 2 Acetyl-CoA  (cytosol)
   Genes: WP_044385303.1 or WP_044386699.1 or WP_044389590.1

22. Acetyl-CoA C-acyltransferase (butanoyl-CoA) (r) (ACACT2r), EC 2.3.1.9
   Acetyl-CoA + Butanoyl-CoA <=> 3-Oxohexanoyl-CoA + CoA  (cytosol)
   Genes: WP_044389514.1 or WP_044389590.1

23. 3-hydroxyacyl-CoA dehydrogenase (3-oxohexanoyl-CoA) (HACD2), EC 1.1.1.35
   3-Oxohexanoyl-CoA + H+ + NADH <=> (S)-3-Hydroxyhexanoyl-CoA + NAD+  (cytosol)
   Genes: WP_044384004.1

24. 3-hydroxyacyl-CoA dehydrogenase (3-oxohexanoyl-CoA) (HACD2i), EC 1.1.1.35
   (S)-3-Hydroxyhexanoyl-CoA + NAD+ => 3-Oxohexanoyl-CoA + H+ + NADH  (cytosol)
   Genes: WP_044384004.1 or WP_044385301.1 or WP_044386704.1 or WP_082049150.1

25. Acetyl-CoA C-acyltransferase (hexanoyl-CoA) (r) (ACACT3r), EC 2.3.1.9
   Acetyl-CoA + Hexanoyl-CoA (n-C6:0CoA) <=> 3-Oxooctanoyl-CoA + CoA  (cytosol)
   Genes: WP_044389514.1 or WP_044389590.1

26. 3-hydroxyacyl-CoA dehydrogenase (3-oxooctanoyl-CoA) (HACD3), EC 1.1.1.35
   3-Oxooctanoyl-CoA + H+ + NADH <=> (S)-3-Hydroxyoctanoyl-CoA + NAD+  (cytosol)
   Genes: WP_044384004.1

27. 3-hydroxyacyl-CoA dehydrogenase (3-oxooctanoyl-CoA) (HACD3i), EC 1.1.1.35
   (S)-3-Hydroxyoctanoyl-CoA + NAD+ => 3-Oxooctanoyl-CoA + H+ + NADH  (cytosol)
   Genes: WP_044384004.1 or WP_044385301.1 or WP_044386704.1 or WP_082049150.1

28. Acetyl-CoA C-acyltransferase (octanoyl-CoA) (r) (ACACT4r), EC 2.3.1.9
   Acetyl-CoA + Octanoyl-CoA (n-C8:0CoA) <=> 3-Oxodecanoyl-CoA + CoA  (cytosol)
   Genes: WP_044389514.1 or WP_044389590.1

29. 3-hydroxyacyl-CoA dehydrogenase (3-oxodecanoyl-CoA) (HACD4), EC 1.1.1.35
   3-Oxodecanoyl-CoA + H+ + NADH <=> (S)-3-Hydroxydecanoyl-CoA + NAD+  (cytosol)
   Genes: WP_044384004.1

30. 3-hydroxyacyl-CoA dehydratase (3-hydroxydecanoyl-CoA) (ECOAH4), EC 4.2.1.74
   (S)-3-Hydroxydecanoyl-CoA <=> Trans-Dec-2-enoyl-CoA + H2O  (cytosol)
   Genes: WP_044384004.1 or WP_044384103.1 or WP_044385301.1 or WP_044385572.1 or WP_044386793.1

31. Acyl-CoA dehydrogenase (decanoyl-CoA) (ACOAD4f), EC 1.3.99.3
   Decanoyl-CoA (n-C10:0CoA) + FAD <=> Trans-Dec-2-enoyl-CoA + FADH2  (cytosol)
   Genes: WP_044384276.1 or WP_044385087.1 or WP_044386795.1 or WP_044387907.1 or WP_044388827.1 or WP_044389089.1 or WP_044389241.1 or WP_044389522.1

32. 3-hydroxyacyl-CoA dehydrogenase (3-oxodecanoyl-CoA) (HACD4i), EC 1.1.1.35
   (S)-3-Hydroxydecanoyl-CoA + NAD+ => 3-Oxodecanoyl-CoA + H+ + NADH  (cytosol)
   Genes: WP_044384004.1 or WP_044385301.1 or WP_044386704.1 or WP_082049150.1

33. Acetyl-CoA C-acyltransferase (dodecanoyl-CoA) (r) (ACACT6r), EC 2.3.1.9
   Acetyl-CoA + Dodecanoyl-CoA (n-C12:0CoA) <=> 3-Oxotetradecanoyl-CoA + CoA  (cytosol)
   Genes: WP_044389514.1 or WP_044389590.1

34. 3-hydroxyacyl-CoA dehydrogenase (3-oxotetradecanoyl-CoA) (HACD6), EC 1.1.1.35
   3-Oxotetradecanoyl-CoA + H+ + NADH <=> (S)-3-Hydroxytetradecanoyl-CoA + NAD+  (cytosol)
   Genes: WP_044384004.1

35. 3-hydroxyacyl-CoA dehydrogenase (3-oxotetradecanoyl-CoA) (HACD6i), EC 1.1.1.35
   (S)-3-Hydroxytetradecanoyl-CoA + NAD+ => 3-Oxotetradecanoyl-CoA + H+ + NADH  (cytosol)
   Genes: WP_044384004.1 or WP_044385301.1 or WP_044386704.1 or WP_082049150.1

36. Acetyl-CoA C-acyltransferase (tetradecanoyl-CoA) (r) (ACACT7r), EC 2.3.1.9
   Acetyl-CoA + Tetradecanoyl-CoA (n-C14:0CoA) <=> 3-Oxohexadecanoyl-CoA + CoA  (cytosol)
   Genes: WP_044389514.1 or WP_044389590.1

37. 3-hydroxyacyl-CoA dehydrogenase (3-oxohexadecanoyl-CoA) (HACD7), EC 1.1.1.35
   3-Oxohexadecanoyl-CoA + H+ + NADH <=> (S)-3-Hydroxyhexadecanoyl-CoA + NAD+  (cytosol)
   Genes: WP_044384004.1

38. 3-hydroxyacyl-CoA dehydrogenase (3-oxohexadecanoyl-CoA) (HACD7i), EC 1.1.1.35
   (S)-3-Hydroxyhexadecanoyl-CoA + NAD+ => 3-Oxohexadecanoyl-CoA + H+ + NADH  (cytosol)
   Genes: WP_044384004.1 or WP_044385301.1 or WP_044386704.1 or WP_082049150.1

39. Acetyl-CoA acyltransferase (hexadecanoyl-CoA), (r) (ACACT8r)
   3-Oxooctadecanoyl-CoA + CoA <=> Acetyl-CoA + Palmitoyl-CoA (n-C16:0CoA)  (cytosol)
   Genes: WP_044389514.1 or WP_044389590.1

40. Acetyl-CoA carboxylase (ACCOAC), EC 6.4.1.2
   Acetyl-CoA + ATP + Bicarbonate => ADP + H+ + Malonyl-CoA + Phosphate  (cytosol)

41. Malonyl-CoA-ACP transacylase (MCOATA), EC 2.3.1.86
   Acyl carrier protein + Malonyl-CoA <=> CoA + Malonyl-[acyl-carrier protein]  (cytosol)
   Genes: WP_044386204.1 or (WP_044386200.1 and WP_044386204.1)

42. Beta-ketoacyl-ACP synthase (KAS14), EC 2.3.1.86
   Acetyl-ACP + H+ + Malonyl-[acyl-carrier protein] => Acyl carrier protein + Acetoacetyl-ACP + CO2  (cytosol)
   Genes: WP_044383625.1 or WP_044385789.1 or WP_044386198.1

43. Acetyl-CoA ACP transacylase (ACOATA), EC 2.3.1.86
   Acyl carrier protein + Acetyl-CoA <=> Acetyl-ACP + CoA  (cytosol)
   Genes: WP_044383625.1 or WP_044385519.1 or WP_044385789.1 or (WP_044385519.1 and WP_044386200.1)

44. Beta-ketoacyl-ACP synthase (2) (KAS15), EC 2.3.1.180
   Acetyl-CoA + H+ + Malonyl-[acyl-carrier protein] => Acetoacetyl-ACP + CO2 + CoA  (cytosol)
   Genes: WP_044385519.1 or WP_044385789.1

45. 3-hydroxy-myristoyl-ACP synthesis (KAS16)
   Dodecanoyl-ACP (n-C12:0ACP) + 2 H+ + Malonyl-[acyl-carrier protein] + NADPH => (R)-3-Hydroxytetradecanoyl-[acyl-carrier protein] + Acyl carrier protein + CO2 + NADP+  (cytosol)
   Genes: (WP_044383625.1 and WP_044386202.1) or (WP_044386198.1 and WP_044386202.1)

46. Malonyl-ACP decarboxylase (MACPD), EC 4.1.1.87
   H+ + Malonyl-[acyl-carrier protein] => Acetyl-ACP + CO2  (cytosol)
   Genes: WP_044383625.1 or WP_044385789.1

47. Acetyl-CoA C-acyltransferase (decanoyl-CoA) (r) (ACACT5r), EC 2.3.1.9
   3-Oxododecanoyl-CoA + CoA => Acetyl-CoA + Decanoyl-CoA (n-C10:0CoA)  (cytosol)
   Genes: WP_044389514.1 or WP_044389590.1

48. 3-hydroxyacyl-CoA dehydrogenase (3-oxododecanoyl-CoA) (HACD5), EC 1.1.1.35
   3-Oxododecanoyl-CoA + H+ + NADH <=> (S)-3-Hydroxydodecanoyl-CoA + NAD+  (cytosol)
   Genes: WP_044384004.1

49. 3-hydroxyacyl-CoA dehydrogenase (3-oxododecanoyl-CoA) (HACD5i), EC 1.1.1.35
   (S)-3-Hydroxydodecanoyl-CoA + NAD+ => 3-Oxododecanoyl-CoA + H+ + NADH  (cytosol)
   Genes: WP_044384004.1 or WP_044385301.1 or WP_044386704.1 or WP_082049150.1

50. 3-hydroxyacyl-CoA dehydrogenase (3-oxooctadecanoyl-CoA), peroxisomal (HACD8), EC 1.1.1.35
   3-Oxooctadecanoyl-CoA + H+ + NADH <=> (S)-3-Hydroxyoctadecanoyl-CoA + NAD+  (cytosol)
   Genes: WP_044384004.1

51. 3-hydroxyacyl-CoA dehydrogenase (3-oxooctadecanoyl-CoA) (HACD8i), EC 1.1.1.35
   (S)-3-Hydroxyoctadecanoyl-CoA + NAD+ => 3-Oxooctadecanoyl-CoA + H+ + NADH  (cytosol)
   Genes: WP_044384004.1 or WP_082049150.1